UDP-N-acetyl-alpha-D-glucosamine biosynthesis in Certhia familiaris

Class: Nucleotide-sugar biosynthesis. Proteins placed by automatic annotation (unreviewed entries).

Sub-pathway: N-acetyl-alpha-D-glucosamine 1-phosphate from alpha-D-glucosamine 6-phosphate (route I)
Step 1 of 2: glucosamine-phosphate N-acetyltransferase (EC 2.3.1.4). Genes: Gnpnat1 (CERFAM_R12524, A0A851SL77)
  D-glucosamine 6-phosphate + acetyl-CoA = N-acetyl-D-glucosamine 6-phosphate + CoA + H(+) [RHEA:10292]

Sub-pathway: alpha-D-glucosamine 6-phosphate from D-fructose 6-phosphate
Step 1 of 1: glutamine--fructose-6-phosphate transaminase (isomerizing) (EC 2.6.1.16). Genes: Gfpt1 (CERFAM_R01948, A0A851SHV9)
  D-fructose 6-phosphate + L-glutamine = D-glucosamine 6-phosphate + L-glutamate [RHEA:13237]
